MapMan bin: Cell cycle organisation > mitosis and meiosis > meiotic recombination > meiotic crossover > class I interference-sensitive crossover pathway > accessory protein (SPO22/ZIP4)
Species: Oryza brachyantha
Database: MapMan bin assignment (PLAZA 5.0)
Identifier: 13.3.5.5.1.5
Parent bin: Cell cycle organisation > mitosis and meiosis > meiotic recombination > meiotic crossover > class I interference-sensitive crossover pathway

Genes assigned to this bin (1):
- OB01G48800
